MapMan bin: Cytoskeleton organisation > nuclear dynamics > nuclear movement > SUN-WIP cytoskeleton-nucleoskeleton-linker complex
Species: Utricularia gibba
Database: MapMan bin assignment (PLAZA 5.0)
Identifier: 20.4.2.1
Parent bin: Cytoskeleton organisation > nuclear dynamics > nuclear movement
Child terms with annotated genes: Cytoskeleton organisation > nuclear dynamics > nuclear movement > SUN-WIP cytoskeleton-nucleoskeleton-linker complex > inner nuclear envelope component Cter-SUN (3); Cytoskeleton organisation > nuclear dynamics > nuclear movement > SUN-WIP cytoskeleton-nucleoskeleton-linker complex > outer nuclear envelope component WIP (3)

Cytoskeleton organisation > nuclear dynamics > nuclear movement > SUN-WIP cytoskeleton-nucleoskeleton-linker complex > inner nuclear envelope component Cter-SUN (3):
- unitig_22.g5336
- unitig_26.g9749
- unitig_749.g13793

Cytoskeleton organisation > nuclear dynamics > nuclear movement > SUN-WIP cytoskeleton-nucleoskeleton-linker complex > outer nuclear envelope component WIP (3):
- unitig_21.g20258
- unitig_0.g981
- unitig_744.g24499
